A KEGG organism pathway
Organism: Rhodococcus opacus PD630 (Prokaryotes > Bacteria > Actinomycetota > Rhodococcus)
Derived from the reference map by orthology, which does not show that the pathway is active here.

Reaction sequence 1:
1. Uroporphyrinogen III => Precorrin 2. 2 S-Adenosyl-L-methionine + Uroporphyrinogen III <=> 2 S-Adenosyl-L-homocysteine + Precorrin 2 (R03194, EC 2.1.1.107). Catalysed by uroporphyrin-III C-methyltransferase / precorrin-2 dehydrogenase / sirohydrochlorin ferrochelatase: Pd630_LPD03278; uroporphyrinogen III methyltransferase / synthase: Pd630_LPD06227.
2. Precorrin 2 => Precorrin 3A. S-Adenosyl-L-methionine + Precorrin 2 <=> S-Adenosyl-L-homocysteine + Precorrin 3A + H+ (R03948, EC 2.1.1.130). Catalysed by precorrin-2 C20-methyltransferase / precorrin-3B C17-methyltransferase: Pd630_LPD04185.
3. Precorrin 3A => Precorrin 3B. Precorrin 3A + Oxygen + NADH + H+ <=> Precorrin 3B + NAD+ + H2O (R05217, EC 1.14.13.83). Catalysed by precorrin-3B synthase: Pd630_LPD04183.
4. Precorrin 3B => Precorrin 4. S-Adenosyl-L-methionine + Precorrin 3B <=> S-Adenosyl-L-homocysteine + Precorrin 4 (R05180, EC 2.1.1.131). Catalysed by precorrin-2 C20-methyltransferase / precorrin-3B C17-methyltransferase: Pd630_LPD04185.
5. Precorrin 4 => Precorrin 5. S-Adenosyl-L-methionine + Precorrin 4 <=> S-Adenosyl-L-homocysteine + Precorrin 5 (R05181, EC 2.1.1.133). Catalysed by precorrin-4/cobalt-precorrin-4 C11-methyltransferase: Pd630_LPD04910.
6. Precorrin 5 => Precorrin 6X. Precorrin 6X + Acetate + S-Adenosyl-L-homocysteine <=> Precorrin 5 + S-Adenosyl-L-methionine + H2O (R05219, EC 2.1.1.152). Catalysed by precorrin-6A synthase: Pd630_LPD06429.
7. Precorrin 6X => Precorrin 6Y. Precorrin 6Y + NADP+ <=> Precorrin 6X + NADPH + H+ (R05150, EC 1.3.1.54). Catalysed by precorrin-6A/cobalt-precorrin-6A reductase: Pd630_LPD04909.
8. Precorrin 6Y => Precorrin 8X. 2 S-Adenosyl-L-methionine + Precorrin 6Y <=> 2 S-Adenosyl-L-homocysteine + Precorrin 8X + CO2 (R05149, EC 2.1.1.132). Catalysed by precorrin-6B C5,15-methyltransferase / cobalt-precorrin-6B C5,C15-methyltransferase: Pd630_LPD04911.
9. Precorrin 8X <=> Hydrogenobyrinate (R05177, EC 5.4.99.61). Catalysed by precorrin-8X/cobalt-precorrin-8 methylmutase: Pd630_LPD04184.
10. Hydrogenobyrinate => Hydrogenobyrinate a,c diamide. Hydrogenobyrinate + 2 L-Glutamine + 2 ATP + 2 H2O <=> Hydrogenobyrinate a,c diamide + 2 Orthophosphate + 2 L-Glutamate + 2 ADP (R05224, EC 6.3.5.9). Catalysed by cobyrinic acid a,c-diamide synthase: Pd630_LPD03276.
11. Hydrogenobyrinate a,c diamide => Cob(II)yrinate a,c diamide. Hydrogenobyrinate a,c diamide + Cobalt ion + ATP + H2O <=> Cob(II)yrinate a,c diamide + Orthophosphate + ADP + H+ (R05227, EC 6.6.1.2). Catalysed by cobaltochelatase CobN: Pd630_LPD04182; cobaltochelatase CobS: Pd630_LPD07970; cobaltochelatase CobT: Pd630_LPD07971.

Reaction sequence 2:
1. L-Glutamyl-tRNA(Glu) => (S)-4-Amino-5-oxopentanoate. L-Glutamyl-tRNA(Glu) + NADPH + H+ <=> (S)-4-Amino-5-oxopentanoate + tRNA(Glu) + NADP+ (R04109, EC 1.2.1.70). Catalysed by glutamyl-tRNA reductase: Pd630_LPD06229, Pd630_LPD06230.
2. (S)-4-Amino-5-oxopentanoate => 5-Aminolevulinate. 5-Aminolevulinate <=> (S)-4-Amino-5-oxopentanoate (R02272, EC 5.4.3.8). Catalysed by glutamate-1-semialdehyde 2,1-aminomutase: Pd630_LPD02345, Pd630_LPD06212.
3. 5-Aminolevulinate => Porphobilinogen. 2 5-Aminolevulinate <=> Porphobilinogen + 2 H2O (R00036, EC 4.2.1.24). Catalysed by porphobilinogen synthase: Pd630_LPD06226.
4. Porphobilinogen => Hydroxymethylbilane. 4 Porphobilinogen + H2O <=> Hydroxymethylbilane + 4 Ammonia (R00084, EC 2.5.1.61). Catalysed by hydroxymethylbilane synthase: Pd630_LPD06228.
5. Hydroxymethylbilane => Uroporphyrinogen III. Hydroxymethylbilane <=> Uroporphyrinogen III + H2O (R03165, EC 4.2.1.75). Catalysed by uroporphyrinogen-III synthase: Pd630_LPD02572, Pd630_LPD03034; uroporphyrinogen III methyltransferase / synthase: Pd630_LPD06227.
6. Uroporphyrinogen III => Coproporphyrinogen III. Uroporphyrinogen III <=> Coproporphyrinogen III + 4 CO2 (R03197, EC 4.1.1.37). Catalysed by uroporphyrinogen decarboxylase: Pd630_LPD03483.
7. Coproporphyrinogen III => Coproporphyrin III. Coproporphyrinogen III + 3 Oxygen <=> Coproporphyrin III + 3 Hydrogen peroxide (R04178, EC 1.3.3.15). Catalysed by protoporphyrinogen/coproporphyrinogen III oxidase: Pd630_LPD03484.
8. Coproporphyrin III => Fe-coproporphyrin III. Fe-coproporphyrin III + 2 H+ <=> Coproporphyrin III + Fe2+ (R11329, EC 4.99.1.9). Catalysed by protoporphyrin/coproporphyrin ferrochelatase: Pd630_LPD03965.
9. Fe-coproporphyrin III => Heme. Fe-coproporphyrin III + 2 Hydrogen peroxide <=> Heme + 2 CO2 + 4 H2O (R11522, EC 1.3.98.5). Catalysed by hydrogen peroxide-dependent heme synthase: Pd630_LPD03485.

Reaction sequence 3:
1. L-Glutamyl-tRNA(Glu) => (S)-4-Amino-5-oxopentanoate. Reaction R04109 (Pd630_LPD06229, Pd630_LPD06230), as in step 1 of reaction sequence 2.
2. (S)-4-Amino-5-oxopentanoate => 5-Aminolevulinate. Reaction R02272 (Pd630_LPD02345, Pd630_LPD06212), as in step 2 of reaction sequence 2.
3. 5-Aminolevulinate => Porphobilinogen. Reaction R00036 (Pd630_LPD06226), as in step 3 of reaction sequence 2.
4. Porphobilinogen => Hydroxymethylbilane. Reaction R00084 (Pd630_LPD06228), as in step 4 of reaction sequence 2.
5. Hydroxymethylbilane => Uroporphyrinogen III. Reaction R03165 (Pd630_LPD02572, Pd630_LPD03034, Pd630_LPD06227), as in step 5 of reaction sequence 2.
6. Uroporphyrinogen III => Precorrin 2. Reaction R03194 (Pd630_LPD03278, Pd630_LPD06227), as in step 1 of reaction sequence 1.
7. Precorrin 2 => Sirohydrochlorin. Precorrin 2 + NAD+ <=> Sirohydrochlorin + NADH + H+ (R03947, EC 1.3.1.76). Catalysed by uroporphyrin-III C-methyltransferase / precorrin-2 dehydrogenase / sirohydrochlorin ferrochelatase: Pd630_LPD03278.
8. Sirohydrochlorin => Siroheme. Siroheme + 2 H+ <=> Fe2+ + Sirohydrochlorin (R02864, EC 4.99.1.4). Catalysed by uroporphyrin-III C-methyltransferase / precorrin-2 dehydrogenase / sirohydrochlorin ferrochelatase: Pd630_LPD03278.

Reaction sequence 4 (genes listed for only part of it):
1. L-Glutamate => L-Glutamyl-tRNA(Glu). tRNA(Glu) + L-Glutamate + ATP <=> L-Glutamyl-tRNA(Glu) + Diphosphate + AMP (R05578, EC 6.1.1.17). Catalysed by glutamyl-tRNA synthetase: Pd630_LPD00578, Pd630_LPD03161.
2. L-Glutamyl-tRNA(Glu) => (S)-4-Amino-5-oxopentanoate. Reaction R04109 (Pd630_LPD06229, Pd630_LPD06230), as in step 1 of reaction sequence 2.
3. (S)-4-Amino-5-oxopentanoate => 5-Aminolevulinate. Reaction R02272 (Pd630_LPD02345, Pd630_LPD06212), as in step 2 of reaction sequence 2.
4. 5-Aminolevulinate => Porphobilinogen. Reaction R00036 (Pd630_LPD06226), as in step 3 of reaction sequence 2.
5. Porphobilinogen => Hydroxymethylbilane. Reaction R00084 (Pd630_LPD06228), as in step 4 of reaction sequence 2.
6. Hydroxymethylbilane => Uroporphyrinogen III. Reaction R03165 (Pd630_LPD02572, Pd630_LPD03034, Pd630_LPD06227), as in step 5 of reaction sequence 2.
7. Uroporphyrinogen III => Coproporphyrinogen III. Reaction R03197 (Pd630_LPD03483), as in step 6 of reaction sequence 2.
8. Coproporphyrinogen III => Protoporphyrinogen IX. Reaction R03220 or R06895. No gene is listed for this step.
9. Protoporphyrinogen IX => Protoporphyrin. Protoporphyrinogen IX + 3 Oxygen <=> Protoporphyrin + 3 Hydrogen peroxide (R03222, EC 1.3.3.4). Catalysed by protoporphyrinogen/coproporphyrinogen III oxidase: Pd630_LPD03484.
10. Protoporphyrin => Heme. Protoporphyrin + Fe2+ <=> Heme + 2 H+ (R00310, EC 4.98.1.1). Catalysed by protoporphyrin/coproporphyrin ferrochelatase: Pd630_LPD03965.

Reaction sequence 5 (genes listed for only part of it):
1. Cob(II)yrinate a,c diamide => Adenosyl cobyrinate a,c diamide. 2 ATP + 2 Cob(II)yrinate a,c diamide + [Reduced NADPH---hemoprotein reductase] <=> 2 Triphosphate + 2 Adenosyl cobyrinate a,c diamide + [Oxidized NADPH---hemoprotein reductase] (R12184, EC 2.5.1.17). Catalysed by cob(I)alamin adenosyltransferase: Pd630_LPD05598; cob(I)alamin adenosyltransferase: Pd630_LPD03275.
2. Adenosyl cobyrinate a,c diamide => Adenosyl cobyrinate hexaamide. Adenosyl cobyrinate a,c diamide + 4 L-Glutamine + 4 ATP + 4 H2O <=> Adenosyl cobyrinate hexaamide + 4 L-Glutamate + 4 Orthophosphate + 4 ADP (R05225, EC 6.3.5.10). Catalysed by adenosylcobyric acid synthase: Pd630_LPD03263.
3. Adenosyl cobyrinate hexaamide => Adenosyl cobinamide. Reaction R07302. No gene is listed for this step.
4. Adenosyl cobinamide => Adenosyl cobinamide phosphate. Adenosyl cobinamide + ATP <=> Adenosyl cobinamide phosphate + ADP (R05221, EC 2.7.1.156). Catalysed by adenosylcobinamide kinase / adenosylcobinamide-phosphate guanylyltransferase: Pd630_LPD05241. Alternatively: Adenosyl cobinamide + GTP <=> Adenosyl cobinamide phosphate + GDP (R06558, EC 2.7.1.156). Catalysed by adenosylcobinamide kinase / adenosylcobinamide-phosphate guanylyltransferase: Pd630_LPD05241.
5. Adenosyl cobinamide phosphate => Adenosine-GDP-cobinamide. Adenosyl cobinamide phosphate + GTP <=> Adenosine-GDP-cobinamide + Diphosphate (R05222, EC 2.7.7.62). Catalysed by adenosylcobinamide kinase / adenosylcobinamide-phosphate guanylyltransferase: Pd630_LPD05241.
6. New starting compound: Dimethylbenzimidazole => N1-(5-Phospho-alpha-D-ribosyl)-5,6-dimethylbenzimidazole. Nicotinate D-ribonucleotide + Dimethylbenzimidazole <=> Nicotinate + N1-(5-Phospho-alpha-D-ribosyl)-5,6-dimethylbenzimidazole + H+ (R04148, EC 2.4.2.21). Catalysed by nicotinate-nucleotide--dimethylbenzimidazole phosphoribosyltransferase: Pd630_LPD05242.
7. N1-(5-Phospho-alpha-D-ribosyl)-5,6-dimethylbenzimidazole => alpha-Ribazole. N1-(5-Phospho-alpha-D-ribosyl)-5,6-dimethylbenzimidazole + H2O <=> alpha-Ribazole + Orthophosphate (R04594, EC 3.1.3.73). Catalysed by ribonuclease H / adenosylcobalamin/alpha-ribazole phosphatase: Pd630_LPD05279.
8. Adenosine-GDP-cobinamide + alpha-Ribazole => Cobamide coenzyme. Cobamide coenzyme + GMP <=> Adenosine-GDP-cobinamide + alpha-Ribazole (R05223, EC 2.7.8.26). Catalysed by adenosylcobinamide-GDP ribazoletransferase: Pd630_LPD05243.

Further reactions:
  Cobalt-sirohydrochlorin => Cobalt-factor III. Cobalt-sirohydrochlorin + S-Adenosyl-L-methionine <=> Cobalt-factor III + S-Adenosyl-L-homocysteine (R05808, EC 2.1.1.151). Catalysed by precorrin-2 C20-methyltransferase / precorrin-3B C17-methyltransferase: Pd630_LPD04185.
  Cobalt-precorrin 4 => Cobalt-precorrin 5A. Cobalt-precorrin 4 + S-Adenosyl-L-methionine <=> Cobalt-precorrin 5A + S-Adenosyl-L-homocysteine (R05810, EC 2.1.1.271). Catalysed by precorrin-4/cobalt-precorrin-4 C11-methyltransferase: Pd630_LPD04910.
  Cobalt-precorrin 5A => Cobalt-precorrin 5B. Cobalt-precorrin 5A + H2O <=> Cobalt-precorrin 5B + Acetaldehyde (R07772, EC 3.7.1.12). Catalysed by cobalt-precorrin 5A hydrolase: Pd630_LPD03277.
  Cobalt-precorrin 6 => Cobalt-dihydro-precorrin 6. Cobalt-precorrin 6 + NADH + H+ <=> Cobalt-dihydro-precorrin 6 + NAD+ (R05812, EC 1.3.1.106). Catalysed by precorrin-6A/cobalt-precorrin-6A reductase: Pd630_LPD04909.
  Cobalt-dihydro-precorrin 6 => Cobalt-precorrin 7. Cobalt-dihydro-precorrin 6 + S-Adenosyl-L-methionine <=> Cobalt-precorrin 7 + S-Adenosyl-L-homocysteine + CO2 (R07774, EC 2.1.1.196). Catalysed by precorrin-6B C5,15-methyltransferase / cobalt-precorrin-6B C5,C15-methyltransferase: Pd630_LPD04911.
  Cobalt-precorrin 7 => Cobalt-precorrin 8. Cobalt-precorrin 7 + S-Adenosyl-L-methionine <=> Cobalt-precorrin 8 + S-Adenosyl-L-homocysteine (R07775, EC 2.1.1.289). Catalysed by precorrin-6B C5,15-methyltransferase / cobalt-precorrin-6B C5,C15-methyltransferase: Pd630_LPD04911.
  Cobalt-precorrin 8 <=> Cobyrinate (R05814, EC 5.4.99.60). Catalysed by precorrin-8X/cobalt-precorrin-8 methylmutase: Pd630_LPD04184.
  Cobyrinate => Cob(II)yrinate a,c diamide. Cobyrinate + 2 L-Glutamine + 2 ATP + 2 H2O <=> Cob(II)yrinate a,c diamide + 2 L-Glutamate + 2 ADP + 2 Orthophosphate (R05815, EC 6.3.5.11). Catalysed by cobyrinic acid a,c-diamide synthase: Pd630_LPD03276.
  Cob(I)yrinate a,c diamide => Adenosyl cobyrinate a,c diamide. Cob(I)yrinate a,c diamide + ATP <=> Adenosyl cobyrinate a,c diamide + Triphosphate (R05220, EC 2.5.1.17). Catalysed by cob(I)alamin adenosyltransferase: Pd630_LPD05598; cob(I)alamin adenosyltransferase: Pd630_LPD03275.
  Uroporphyrinogen I => Coproporphyrinogen I. Uroporphyrinogen I <=> Coproporphyrinogen I + 4 CO2 (R04972, EC 4.1.1.37). Catalysed by uroporphyrinogen decarboxylase: Pd630_LPD03483.
  Protoporphyrin => Magnesium protoporphyrin. ATP + Protoporphyrin + Magnesium cation + H2O <=> ADP + Orthophosphate + Magnesium protoporphyrin + 2 H+ (R03877, EC 6.6.1.1). Catalysed by magnesium chelatase subunit D: Pd630_LPD03274; magnesium chelatase subunit I: Pd630_LPD02187.
  Fe2+ => Fe3+. Oxygen + 4 Fe2+ + 4 H+ <=> 4 Fe3+ + 2 H2O (R00078, EC 1.16.3.1). Catalysed by bacterioferritin: Pd630_LPD00439; bacterioferritin B: Pd630_LPD00419, Pd630_LPD00421; multicopper oxidase: Pd630_LPD06573.
  Biliverdin => Bilirubin. Bilirubin + Oxidised coenzyme F420-(gamma-Glu)n <=> Biliverdin + Reduced coenzyme F420-(gamma-Glu)n (R12481, EC 1.3.98.-). Catalysed by F420H(2)-dependent biliverdin reductase: Pd630_LPD04913.
  Heme => Heme O. Heme + H2O + trans,trans-Farnesyl diphosphate <=> Heme O + Diphosphate (R07411, EC 2.5.1.141). Catalysed by heme o synthase: Pd630_LPD03934.
  Heme O => Heme A. Heme O + H2O + 2 Acceptor <=> Heme A + 2 Reduced acceptor (R07412, EC 1.17.99.9). Catalysed by heme a synthase: Pd630_LPD03937.
  Heme => Biliverdin + Fe2+. Heme + 6 Reduced ferredoxin + 3 Oxygen + 6 H+ <=> Biliverdin + Fe2+ + CO + 6 Oxidized ferredoxin + 3 H2O (R11579, EC 1.14.15.20). Catalysed by heme oxygenase (biliverdin-producing, ferredoxin): Pd630_LPD04967.
  Heme => Biliverdin-IX-delta + Fe2+. Heme + 3 Reduced acceptor + 3 Oxygen <=> Biliverdin-IX-delta + CO + Fe2+ + 3 Acceptor + 3 H2O (R11816, EC 1.14.99.58). Catalysed by heme oxygenase (biliverdin-IX-beta and delta-forming): Pd630_LPD05806.
  Heme => Biliverdin-IX-beta + Fe2+. Heme + 3 Reduced acceptor + 3 Oxygen <=> Biliverdin-IX-beta + CO + Fe2+ + 3 Acceptor + 3 H2O (R11817, EC 1.14.99.58). Catalysed by heme oxygenase (biliverdin-IX-beta and delta-forming): Pd630_LPD05806.
  Cob(I)alamin => Cobamide coenzyme. ATP + Cob(I)alamin <=> Triphosphate + Cobamide coenzyme (R01492, EC 2.5.1.17). Catalysed by cob(I)alamin adenosyltransferase: Pd630_LPD05598; cob(I)alamin adenosyltransferase: Pd630_LPD03275.
  Cobinamide => Adenosyl cobinamide. ATP + Cobinamide <=> Triphosphate + Adenosyl cobinamide (R07268, EC 2.5.1.17). Catalysed by cob(I)alamin adenosyltransferase: Pd630_LPD05598; cob(I)alamin adenosyltransferase: Pd630_LPD03275.

Other genes on the map:
  [EC:6.6.1.1]

Compounds on the reference map, across all species:
L-Glutamate; Heme; Glycine; L-Threonine; Cobamide coenzyme; 5-Aminolevulinate; Bilirubin; Biliverdin; Cytochrome c; Cob(II)alamin; Siroheme; Cob(I)alamin; Porphobilinogen; Aquacob(III)alamin; Hydroxymethylbilane; Uroporphyrinogen III; Protoporphyrinogen IX; Hemoglobin; Chlorophyllide; Protoporphyrin; Precorrin 2; Uroporphyrin III; 4,5-Dioxopentanoate; Cyanocobalamin; Protochlorophyllide; L-Glutamyl-tRNA(Glu); Transferrin[Fe(II)]2; Dimethylbenzimidazole; Transferrin[Fe(III)]2; (R)-1-Aminopropan-2-ol; Coproporphyrinogen III; Aminoimidazole ribotide; Magnesium protoporphyrin; (S)-4-Amino-5-oxopentanoate; D-1-Aminopropan-2-ol O-phosphate; Magnesium protoporphyrin monomethyl ester; N1-(5-Phospho-alpha-D-ribosyl)-5,6-dimethylbenzimidazole; Chlorophyll a; Chlorophyll b; Uroporphyrinogen I; Uroporphyrin I; Coproporphyrinogen I; Coproporphyrin I; Coproporphyrin III; Precorrin 3A; Cobyrinate; Cobinamide; alpha-Ribazole; Coenzyme F430; Sirohydrochlorin; Apoferritin; Apotransferrin; Oxyhemoglobin; Myoglobin; Cytochrome a; Catalase; Peroxidase; (3Z)-Phycocyanobilin; Bilirubin beta-diglucuronide; L-Urobilinogen; I-Urobilinogen; D-Urobilinogen; L-Urobilin; Urobilin; D-Urobilin; Pheophytin a; Bacteriopheophytin; (3Z)-Phycoerythrobilin; (3Z)-Phytochromobilin; Precorrin 6Y; Precorrin 6X; Hydrogenobyrinate; Precorrin 3B; Precorrin 4; Precorrin 8X; Precorrin 5; Hydrogenobyrinate a,c diamide; Cob(II)yrinate a,c diamide; Cob(I)yrinate a,c diamide; Adenosyl cobyrinate a,c diamide; Adenosyl cobyrinate hexaamide; Adenosyl cobinamide; Adenosyl cobinamide phosphate; Adenosine-GDP-cobinamide; Bacteriochlorophyll a; Bacteriochlorophyll b; Cobalt-sirohydrochlorin; Cobalt-precorrin 4; Cobalt-precorrin 6; Cobalt-dihydro-precorrin 6; Cobalt-precorrin 8; 15,16-Dihydrobiliverdin; 13(1)-Hydroxy-magnesium-protoporphyrin IX 13-monomethyl ester; 13(1)-Oxo-magnesium-protoporphyrin IX 13-monomethyl ester; Divinylprotochlorophyllide; Divinyl chlorophyllide a; Divinylchlorophyll a; Zn-Bacteriochlorophyll a; L-Threonine O-3-phosphate; Fe2+; Fe3+; Heme A; Heme O; Cobalt-precorrin 5A; Cobalt-precorrin 5B; Cobalt-precorrin 7; 7(1)-Hydroxychlorophyllide a; Chlorophyllide b; Cobalt-factor III; Pheophorbide a; Red chlorophyll catabolite; Pyropheophorbide a; Primary fluorescent chlorophyll catabolite; 7(1)-Hydroxychlorophyll a; 3-Vinylbacteriochlorophyllide a; 3-Hydroxyethylbacteriochlorophyllide a; 3-Hydroxyethylchlorophyllide a; Bacteriochlorophyllide a; Bacteriochlorophyllide b; 8-Ethyl-12-methyl-3-vinylbacteriochlorophyllide d; Bacteriochlorophyllide d; Bacteriochlorophyllide c; Bacteriochlorophyll d; Bacteriochlorophyll c; Ferritin; 5-Oxo-delta-bilirubin; Geranylgeranyl bacteriochlorophyllide a; Fe-coproporphyrin III; 8,12-Diethyl-3-vinylbacteriochlorophyllide d; 12-Ethyl-8-propyl-3-vinylbacteriochlorophyllide d; 12-Ethyl-8-isobutyl-3-vinylbacteriochlorophyllide d; 8-Ethyl-12-methylbacteriochlorophyllide d; 8,12-Diethylbacteriochlorophyllide d; 12-Ethyl-8-propylbacteriochlorophyllide d; 12-Ethyl-8-isobutylbacteriochlorophyllide d; Geranylgeranyl bacteriochlorophyllide b; Nickel-sirohydrochlorin; Nickel-sirohydrochlorin a,c-diamide; 15,17(3)-Seco-F430-17(3)-acid; Bacteriochlorophyllide e; Biliverdin-IX-delta; Biliverdin-IX-beta; 5-Hydroxybenzimidazole; 12,18-Didecarboxysiroheme; Dihydro-heme d1; Heme d1; 5-Methoxybenzimidazole; 5-Methoxy-6-methylbenzimidazole

This pathway is Porphyrin metabolism - Rhodococcus opacus PD630.
KEGG pathway roa00860
Class: Metabolism > Metabolism of cofactors and vitamins

Porphyrins are a group of chemical compounds with the backbone ring structure consisting of four linked pyrrole units. Metal complexes of porphyrins, as well as those of corrinoids with the one-carbon shorter ring structure, play important biological roles. They include iron-containing heme, magnesium-containing chlorophyll, nickel-containing coenzyme F430 and cobalt-containing cobamide (such as vitamin B12 coenzyme) as shown in this map.

Modules complete in this genome:
  Siroheme biosynthesis, glutamyl-tRNA => siroheme (M00846)
  Heme biosynthesis, bacteria, glutamyl-tRNA => coproporphyrin III => heme (M00926)
  Cobalamin biosynthesis, aerobic, uroporphyrinogen III => precorrin 2 => cobyrinate a,c-diamide (M00925)

Related pathways:
  Purine metabolism; Alanine, aspartate and glutamate metabolism; Glycine, serine and threonine metabolism; Riboflavin metabolism
